EMBL GEMs Paramesorhizobium deserti A 3 E: Transport, Outer Membrane
Organism: Paramesorhizobium deserti A 3 E
19 reactions and 9 genes.
The model file names no subsystems; reactions are grouped by the subsystem or pathway that their identifiers have in BiGG, VMH, KEGG or MetaCyc, so a group may be only a fragment of its pathway.

1. 3OXOADPt LPAREN ex RPAREN (3OXOADPt_ex)
   3-Oxoadipate [extracellular space] ⇌ 3-Oxoadipate [periplasm]

2. 4-hydroxybenzaldehyde transport via diffusion (extracellular to periplasm) (4HBALDtex)
   4-Hydroxybenzaldehyde [extracellular space] ⇌ 4-Hydroxybenzaldehyde [periplasm]
   Genes: WP_068881686.1 or WP_082766398.1

3. 4-Hydroxybenzoate transport (extracellular) (4HBZtex)
   4-Hydroxybenzoate [extracellular space] ⇌ 4-Hydroxybenzoate [periplasm]
   Genes: WP_068881686.1 or WP_082766398.1

4. Arsenate transporter (extracellular to periplasm) (ASO4tex)
   Arsenate [extracellular space] ⇌ Arsenate [periplasm]
   Genes: WP_068881686.1 or WP_082766398.1

5. Butanol transport via diffusion (extracellular to periplasm) (BTOHtex)
   Butanol [extracellular space] ⇌ Butanol [periplasm]
   Genes: WP_068881686.1 or WP_082766398.1

6. Benzyl alcohol transport via diffusion (extraorganism to periplasm) (BZALCtex)
   Benzyl alcohol [periplasm] ⇌ Benzyl alcohol [extracellular space]
   Genes: WP_068881686.1 or WP_082766398.1

7. Benzoate transport via diffusion (extracellular to periplasm) (BZtex)
   Benzoate [extracellular space] ⇌ Benzoate [periplasm]
   Genes: WP_068881686.1 or WP_082766398.1

8. Cromate transport via diffusion (extracellular to periplasm) (CRO4tex)
   Chromate [extracellular space] ⇌ Chromate [periplasm]
   Genes: WP_068881686.1 or WP_082766398.1

9. Fe-enterobactin transport via ton system (extracellular) (FEENTERtonex)
   Fe-enterobactin [extracellular space] + H+ [periplasm] → H+ [cytosol] + Fe-enterobactin [periplasm]

10. Guanine transport via diffusion (extracellular to periplasm) (GUAtex)
   Guanine [extracellular space] ⇌ Guanine [periplasm]
   Genes: WP_068881686.1 or WP_082766398.1

11. 4-hydroxyphenylacetate transport via diffusion (extracellular to periplasm) (HPAtex)
   4-Hydroxyphenylacetate [extracellular space] ⇌ 4-Hydroxyphenylacetate [periplasm]
   Genes: WP_068880492.1

12. Isobutyrate transport via diffusion (extracellular to periplasm) (IBTtex)
   Isobutyrate [extracellular space] ⇌ Isobutyrate [periplasm]
   Genes: WP_068881686.1 or WP_082766398.1

13. KDO(2)-lipid IV A transport via vector (periplasm to extracellular) (K2L4Atex)
   KDO(2)-lipid IV(A) [periplasm] → KDO(2)-lipid IV(A) [extracellular space]

14. Oxalate:Formate antiporter (extracellular to periplasm) (OXFOtex)
   Oxalate [extracellular space] ⇌ Oxalate [periplasm]
   Genes: WP_068881686.1 or WP_082766398.1

15. Toluene  outer membrane porin transport (TOLtex)
   Toluene [extracellular space] ⇌ Toluene [periplasm]
   Genes: WP_068881686.1 or WP_082766398.1

16. Novobiocin transport via diffusion (extracellular to periplasm) (NOVBCNtex)
   Novobiocin [extracellular space] ⇌ Novobiocin [periplasm]
   Genes: none (spontaneous)

17. Novobiocin transport via TolC system (NOVBCNtpp)
   H+ [periplasm] + Novobiocin [periplasm] → H+ [cytosol] + Novobiocin [extracellular space]
   Genes: (WP_068880008.1 and WP_068881950.1 and WP_082766062.1) or (WP_068880025.1 and WP_068881950.1 and WP_082766062.1) or (WP_068881950.1 and WP_068882619.1 and WP_082766062.1) or (WP_068881950.1 and WP_082766062.1 and WP_082766165.1)

18. Rifampin transport via diffusion (extracellular to periplasm) (RFAMPtex)
   Rifampin [extracellular space] ⇌ Rifampin [periplasm]
   Genes: none (spontaneous)

19. Rifampin transport via TolC system (RFAMPtpp)
   H+ [periplasm] + Rifampin [periplasm] → H+ [cytosol] + Rifampin [extracellular space]
   Genes: (WP_068880008.1 and WP_068881950.1 and WP_082766062.1) or (WP_068880025.1 and WP_068881950.1 and WP_082766062.1) or (WP_068881950.1 and WP_068882619.1 and WP_082766062.1) or (WP_068881950.1 and WP_082766062.1 and WP_082766165.1)